One subsystem of EMBL GEMs Paraburkholderia acidipaludis NBRC 101816, a genome-scale metabolic model of Paraburkholderia acidipaludis NBRC 101816: 5 reactions and 4 genes.
The model file names no subsystems; reactions are grouped by the subsystem or pathway that their identifiers have in BiGG, VMH, KEGG or MetaCyc, so a group may be only a fragment of its pathway.

reaction | equation | compartment | EC | gene rule | PMID
Quinon:iron(III) oxidoreductase | 2 Fe3+ [extracellular space] + Ubiquinol [cytosol] => 2 Fe2+ [extracellular space] + 2 H+ [extracellular space] + Ubiquinone [cytosol] | several | - | - | -
NADH dehydrogenase | 3 H+ [cytosol] + NADH [cytosol] + Ubiquinone [cytosol] => NAD+ [cytosol] + 2 H+ [extracellular space] + Ubiquinol [cytosol] | several | - | WP_027795468.1 | -
Succinate dehydrogenase cytochrome b | FADH2 + Ubiquinone => FAD + Ubiquinol | cytosol | - | WP_027794841.1 | -
Cytochrome b Cytochrome c electron transfer | Ferrocytochrome c C42H53FeN8O6S2 + Ferricytochrome c <=> Ferricytochrome b + Ferrocytochrome C | cytosol | - | WP_043203895.1 | -
Cytochrome b Menaquinone oxidoreductase | Menaquinol 8 [cytosol] + 2 Ferricytochrome b [cytosol] => Menaquinone 8 [cytosol] + 2 H+ [periplasm] + 2 Ferrocytochrome c C42H53FeN8O6S2 [cytosol] | several | - | WP_027796029.1 | -

Subsystem: Energy Metabolism